Pathway: Polyketide sugar unit biosynthesis - Citrobacter pasteurii
KEGG pathway cpar00523
Organism: Citrobacter pasteurii (Prokaryotes > Bacteria > Enterobacteria > Citrobacter)
The steps and any description are KEGG's general ones. This genome's genes are matched to them by orthology.
Class: Metabolism > Metabolism of terpenoids and polyketides

[dTDP-L-Rha biosynthesis, Glc-1P => dTDP-L-Rha (module M00793, partly present)]
1) D-Glucose 1-phosphate => dTDP-glucose. dTTP + D-Glucose 1-phosphate <=> Diphosphate + dTDP-glucose (R02328, EC 2.7.7.24). Catalysed by glucose-1-phosphate thymidylyltransferase: rfbA (CUC49_19550).
2) dTDP-glucose => dTDP-4-oxo-6-deoxy-D-glucose. dTDP-glucose <=> dTDP-4-oxo-6-deoxy-D-glucose + H2O (R06513, EC 4.2.1.46). Catalysed by dTDP-glucose 4,6-dehydratase: CUC49_19545.
3) dTDP-4-oxo-6-deoxy-D-glucose => dTDP-4-dehydro-beta-L-rhamnose. Reaction R06514. No gene is listed for this step.
4) dTDP-4-dehydro-beta-L-rhamnose => dTDP-L-rhamnose. Reaction R02777. No gene is listed for this step.

[Compounds on the reference map, across all species]
D-Glucose 1-phosphate; dTDP-4-dehydro-beta-L-rhamnose; dTDP-glucose; dTDP-6-deoxy-beta-L-talose; dTDP-L-rhamnose; dTDP-4-amino-4,6-dideoxy-D-glucose; dTDP-D-glucuronate; dTDP-3,4-dioxo-2,6-dideoxy-D-glucose; dTDP-D-fucose; dTDP-4-dimethylamino-4,6-dideoxy-5-C-methyl-D-allose; dTDP-4-oxo-5-C-methyl-L-rhamnose; dTDP-4-amino-4,6-dideoxy-5-C-methyl-D-allose; dTDP-4-oxo-6-deoxy-D-glucose; dTDP-3-oxo-6-deoxy-D-glucose; dTDP-3-oxo-4,6-dideoxy-D-glucose; dTDP-3-amino-3,4,6-trideoxy-D-glucose; dTDP-D-desosamine; dTDP-6-deoxy-D-allose; dTDP-3-methyl-4-oxo-2,6-dideoxy-L-allose; dTDP-L-mycarose; Maltol; dTDP-L-megosamine; dTDP-L-olivose; dTDP-L-oleandrose; dTDP-4-oxo-2,6-dideoxy-D-glucose; dTDP-3-amino-3,6-dideoxy-D-glucose; dTDP-4-oxo-6-deoxy-D-allose; dTDP-4-oxo-2,6-dideoxy-L-mannose; dTDP-4-oxo-2,6-dideoxy-D-allose; dTDP-D-mycaminose; dTDP-3-amino-2,3,6-trideoxy-4-keto-D-glucose; dTDP-5-dimethyl-L-lyxose; dTDP-3-oxo-2,6-dideoxy-D-glucose; dTDP-2,6-dideoxy-D-kanosamine; dTDP-D-angolosamine; dTDP-4-oxo-2,3,6-trideoxy-D-glucose; dTDP-4-amino-2,3,4,6-tetradeoxy-D-glucose; dTDP-D-forosamine; dTDP-3-methyl-4-oxo-2,6-dideoxy-D-glucose; dTDP-3-amino-3,6-dideoxy-alpha-D-galactopyranose; dTDP-3-dimethylamino-3,6-dideoxy-alpha-D-galactopyranose; dTDP-3-dehydro-6-deoxy-alpha-D-galactopyranose; dTDP-3-acetamido-3,6-dideoxy-alpha-D-galactopyranose; dTDP-alpha-D-fucofuranose; dTDP-3-O-methyl-4-oxo-2,6-dideoxy-L-mannose; dTDP-3-N,N-dimethylamino-2,3,6-trideoxy-4-keto-D-glucose; dTDP-3-N,N-dimethylamino-4-oxo-2,3,6-trideoxy-L-allose; dTDP-4-hydroxyamino-4,6-dideoxy-alpha-D-glucose; dTDP-4-deoxy-4-thio-alpha-D-digitoxose; dTDP-3-O-methyl-beta-L-rhamnose; dTDP-4-oxo-alpha-D-xylose; dTDP-4-oxo-2-deoxy-alpha-D-pentos-2-ene; dTDP-4-oxo-2-deoxy-beta-L-xylose; dTDP-4-amino-2,4-dideoxy-beta-L-xylose; dTDP-4-methylamino-2,4-dideoxy-beta-L-xylose; dTDP-4-ethylamino-3-O-methyl-2,4-dideoxy-L-threo-pentopyranose; dTDP-3-methyl-4-oxo-alpha-D-ribopyranose; dTDP-madurosamine

[Related pathways]
- Novobiocin biosynthesis; Amino sugar and nucleotide sugar metabolism; Streptomycin biosynthesis
